Lipid A biosynthesis in Megasphaera elsdenii DSM 20460

Genome GCF_003010495.1 (Negativicutes); 9 of 9 orthologous groups present.

- LpxA, Acyl-[acyl carrier protein]--UDP-N-acetylglucosamine O-acyltransferase (COG1043; EC 2.3.1.129): C6362_RS01815 (WP_014015063.1, 270 aa)
- LpxC, UDP-3-O-acyl-N-acetylglucosamine deacetylase (COG0774; EC 3.5.1.108): C6362_RS01825 (WP_014015065.1, 277 aa)
- LpxD, UDP-3-O-[3-hydroxymyristoyl] glucosamine N-acyltransferase (COG1044; EC 2.3.1.191): C6362_RS06240 (WP_014015880.1, 343 aa)
- LpxB, Lipid A disaccharide synthetase (COG0763; EC 2.4.1.182): C6362_RS01805 (WP_014015061.1, 384 aa)
- LpxK, Tetraacyldisaccharide-1-P 4'-kinase (Lipid A 4'-kinase) (COG1663; EC 2.7.1.130): C6362_RS01790 (WP_014015058.1, 381 aa)
- KdsA, 3-deoxy-D-manno-octulosonic acid (KDO) 8-phosphate synthase (COG2877; EC 2.5.1.55): C6362_RS01780 (WP_173364619.1, 278 aa)
- KdsB, CMP-2-keto-3-deoxyoctulosonic acid synthetase (COG1212; EC 2.7.7.38): C6362_RS01785 (WP_014015057.1, 249 aa)
- KdtA, 3-deoxy-D-manno-octulosonic-acid transferase (COG1519; EC 2.4.99.12;EC 2.4.99.13): C6362_RS01795 (WP_014015059.1, 445 aa)
- LpxP, Palmitoleoyl-ACP: Kdo2-lipid-IV acyltransferase (COG1560; EC 2.3.1.242): C6362_RS01765 (WP_014015053.1, 312 aa), C6362_RS06245 (WP_014015881.1, 304 aa)
